Organism: Nocardioides albus. Proteins placed by automatic annotation (unreviewed entries).

Sub-pathway: alpha-ribazole from 5,6-dimethylbenzimidazole
Step 1 of 2: nicotinate-nucleotide--dimethylbenzimidazole phosphoribosyltransferase (EC 2.4.2.21). Genes: cobT (FHS12_003956, A0A7W5A7T8)
  5,6-dimethylbenzimidazole + nicotinate beta-D-ribonucleotide = alpha-ribazole 5'-phosphate + nicotinate + H(+) [RHEA:11196]

Pathway: alpha-ribazole biosynthesis (nucleoside biosynthesis) in Nocardioides albus.
